Organism: Pseudoalteromonas denitrificans DSM 6059. Proteins placed by automatic annotation (unreviewed entries).

Member: molybdopterin synthase (EC 2.8.1.12). Genes: SAMN02745724_01078 (A0A1I1GYW2)
  2 [molybdopterin-synthase sulfur-carrier protein]-C-terminal-Gly-aminoethanethioate + cyclic pyranopterin phosphate + H2O = molybdopterin + 2 [molybdopterin-synthase sulfur-carrier protein]-C-terminal Gly-Gly + 2 H(+) [RHEA:26333]
Member: molybdopterin molybdotransferase (EC 2.10.1.1). Genes: SAMN02745724_00561 (A0A1I1FBG0)
  adenylyl-molybdopterin + molybdate = Mo-molybdopterin + AMP + H(+) [RHEA:35047]
Member: cyclic pyranopterin monophosphate synthase (EC 4.6.1.17). Genes: moaC (SAMN02745724_01080, A0A1I1GZ53)
  (8S)-3',8-cyclo-7,8-dihydroguanosine 5'-triphosphate = cyclic pyranopterin phosphate + diphosphate [RHEA:49580]
Other members. Genes: SAMN02745724_01081 (A0A1I1GYW6), SAMN02745724_01079 (A0A1I1GZ36)

Pathway: molybdopterin biosynthesis (cofactor biosynthesis) in Pseudoalteromonas denitrificans DSM 6059.
